Organism: Amaricoccus macauensis. Proteins placed by automatic annotation (unreviewed entries).

Sub-pathway: L-kynurenine from L-tryptophan
Step 1 of 2: tryptophan 2,3-dioxygenase (EC 1.13.11.11). Genes: kynA (HNP73_002260, A0A840SMU7)
  L-tryptophan + O2 = N-formyl-L-kynurenine [RHEA:24536]

Pathway: L-tryptophan degradation via kynurenine pathway (amino-acid degradation) in Amaricoccus macauensis.
